L-kynurenine degradation in Streptomyces aidingensis

Class: Amino-acid degradation. Proteins placed by automatic annotation (unreviewed entries).

Sub-pathway: L-alanine and anthranilate from L-kynurenine
Step 1 of 1: kynureninase (EC 3.7.1.3). Genes: kynU (SAMN05421773_110224, A0A1I1Q2E8)
  3-hydroxy-L-kynurenine + H2O = 3-hydroxyanthranilate + L-alanine + H(+) [RHEA:25143]
  L-kynurenine + H2O = anthranilate + L-alanine + H(+) [RHEA:16813]
